Peptidoglycan recycling in Xylophilus ampelinus

Class: Cell wall biogenesis. Proteins placed by automatic annotation (unreviewed entries).

Member: anhydro-N-acetylmuramic acid kinase (EC 2.7.1.170). Genes: anmK (DFQ15_11171, A0A318SHR5)
  1,6-anhydro-N-acetyl-beta-muramate + ATP + H2O = N-acetyl-D-muramate 6-phosphate + ADP + H(+) [RHEA:24952]
Member: UDP-N-acetylmuramate L-alanyl-gamma-D-glutamyl-meso-2,6-diaminoheptanedioate ligase (EC 6.3.2.45). Genes: mpl (DFQ15_10440, A0A318SIZ8)
  UDP-N-acetyl-alpha-D-muramate + L-alanyl-gamma-D-glutamyl-meso-2,6-diaminopimelate + ATP = UDP-N-acetyl-alpha-D-muramoyl-L-alanyl-gamma-D-glutamyl-meso-2,6-diaminopimelate + ADP + phosphate + H(+) [RHEA:29563]
Other members. Genes: nagZ (DFQ15_103203, A0A318SJX9)
